A KEGG organism pathway
Organism: Syntrophus buswellii (Prokaryotes > Bacteria > Thermodesulfobacteriota > Syntrophus)
The steps and any description are KEGG's general ones. This genome's genes are matched to them by orthology.
Only part of this genome's gene assignments is listed here.

## Genes
* fliM (ACJ77P_07475): flagellar motor switch protein FliM [K02416]

Name of this pathway: Bacterial chemotaxis - Syntrophus buswellii
KEGG pathway sbus02030
Class: Cellular Processes > Cell motility

Chemotaxis is the process by which cells sense chemical gradients in their environment and then move towards more favorable conditions. In chemotaxis, events at the receptors control autophosphorylation of the CheA histidine kinase, and the phosphohistidine is the substrate for the response regulator CheY, which catalyzes the transfer of the phosphoryl group to a conserved aspartate. The resulting CheY-P can interact with the switch mechanism in the motor. This interaction causes a change in behavior, such as in direction or speed of rotation of flagella.
